Degradation of beta-catenin by the destruction complex

Organism: Sus scrofa
Source: Reactome R-SSC-195253

Inferred computationally, by protein orthology, from the curated human pathway; names of forms and residue numbers follow that pathway's proteins.

Parent pathway: Signaling by WNT
Child pathways:
- Beta-catenin phosphorylation cascade
- Repression of WNT target genes

PMID: 17143292

Steps, following the curated links (steps without a link are placed after those that make their inputs):

Reaction 1: Assembly of the destruction complex
GSK3B + K63polyUb-APC + CSNK1A1 + AMER1 + PP2A + AXIN1 => AXIN:GSK3:CK1alpha:ub-APC:PP2A:AMER1 complex
Location: cytosol
Where:
  K63polyUb-APC: with ubiquitinylated lysine
  PP2A = complex of PP2A-subunit A, PP2A regulatory subunit B56, PP2A-catalytic subunit C
  PP2A-subunit A = any of PPP2R1A, PPP2R1B
  PP2A regulatory subunit B56 = any of PPP2R5A, PPP2R5B, PPP2R5D, PPP2R5C, PPP2R5E
  PP2A-catalytic subunit C = any of PPP2CA, PPP2CB
  AXIN:GSK3:CK1alpha:ub-APC:PP2A:AMER1 complex = complex of GSK3B, K63polyUb-APC, CSNK1A1, AMER1, PP2A, AXIN1
PMID: 10092233, 17510365, 12554650, 17143292
Next: step 2

Reaction 2: AXIN is phosphorylated in the destruction complex
AXIN:GSK3:CK1alpha:ub-APC:PP2A:AMER1 complex + 3 ATP => 3 ADP + p-AXIN:GSK3:CK1alpha:ub-APC:PP2A:AMER1 complex
Location: cytosol
Catalyst: AXIN:GSK3:CK1alpha:ub-APC:PP2A:AMER1 complex, protein serine/threonine kinase activity (EC 2.7.11.-)
Where:
  p-AXIN:GSK3:CK1alpha:ub-APC:PP2A:AMER1 complex = complex of GSK3B, K63polyUb-APC, CSNK1A1, AMER1, PP2A, phospho-AXIN1
  phospho-AXIN1: with O-phospho-L-threonine at 481, O-phospho-L-serine at 486, O-phospho-L-serine at 493
PMID: 10581160, 9482734, 23256519, 23579495, 10421629, 22101459, 10196136, 17318175
Next: step 3

Reaction 3: Association of beta-catenin with the destruction complex
CTNNB1 + p-AXIN:GSK3:CK1alpha:ub-APC:PP2A:AMER1 complex => CTNNB1:p-AXIN:GSK3:CK1alpha:ub-APC:PP2A:AMER1 complex
Location: cytosol
Where:
  CTNNB1:p-AXIN:GSK3:CK1alpha:ub-APC:PP2A:AMER1 complex = complex of CTNNB1, p-AXIN:GSK3:CK1alpha:ub-APC:PP2A:AMER1 complex
PMID: 16753179, 15327769, 15327768, 11707392
Leads on, in another pathway, to: Phosphorylation of beta-catenin at Ser45 by CK1 alpha (in Beta-catenin phosphorylation cascade)

Reaction 4: Phosphorylation of APC component of the destruction complex
p-S33,S37,T41,S45-beta-catenin:p-AXIN:GSK3:CK1alpha:ub-APC:PP2A:AMER1 complex + ATP => ADP + p-S33,S37,T41,S45 CTNNB1:p-AXIN:CK1alpha:GSK3B:phospho-ub-APC (20 aa repeat region):PP2A:AMER1 complex
Location: cytosol
Catalyst: p-S33,S37,T41,S45-beta-catenin:p-AXIN:GSK3:CK1alpha:ub-APC:PP2A:AMER1 complex, protein serine/threonine kinase activity (active unit: CK1alpha (GSK3)) (EC 2.7.11.-)
Where:
  p-S33,S37,T41,S45-beta-catenin:p-AXIN:GSK3:CK1alpha:ub-APC:PP2A:AMER1 complex = complex of phospho-CTNNB1 {O-phospho-L-serine at 45, O-phospho-L-threonine at 41, O-phospho-L-serine at 37, O-phospho-L-serine at 33}, p-AXIN:GSK3:CK1alpha:ub-APC:PP2A:AMER1 complex
  p-S33,S37,T41,S45 CTNNB1:p-AXIN:CK1alpha:GSK3B:phospho-ub-APC (20 aa repeat region):PP2A:AMER1 complex = complex of GSK3B, phospho-CTNNB1 {O-phospho-L-serine at 45, O-phospho-L-threonine at 41, O-phospho-L-serine at 37, O-phospho-L-serine at 33}, CSNK1A1, AMER1, PP2A, p-ub-APC, phospho-AXIN1
  p-ub-APC: with phosphorylated residue, ubiquitinylated lysine
PMID: 16753179, 12628243, 15327769, 11707392, 17143292
Follows, from another pathway: Phosphorylation of phospho-(Ser45,Thr41,Ser37) at Ser33 by GSK-3 (in Beta-catenin phosphorylation cascade)
Next: step 5

Reaction 5: Dissociation of beta-catenin from Axin and association of beta catenin with phospho-(20 aa) APC in the detruction complex
p-S33,S37,T41,S45 CTNNB1:p-AXIN:CK1alpha:GSK3B:phospho-ub-APC (20 aa repeat region):PP2A:AMER1 complex => p-S33,S37,T41,S45 CTNNB1:p-AXIN:CK1alpha:GSK3B:phospho-ub-APC (20 aa repeat region):PP2A:AMER1 complex
Location: cytosol
PMID: 16753179, 15327769, 15327768

Reaction 6: ZRANB1 binds APC
K63polyUb-APC + ZRANB1 => ZRANB1:K63polyUb-APC
Location: cytosol
Where:
  ZRANB1:K63polyUb-APC = complex of K63polyUb-APC, ZRANB1
PMID: 18281465

Reaction 7: Multi-ubiquitination of phospho-beta-catenin by RBX1:SCF(beta-TrCP1)
4 ubiquitin + RBX1:SKP1:CUL1:beta-TrCP1:phosphorylated beta-catenin complex => ubiquitinated phospho-beta-catenin:RBX1:SCF(beta-TrCP1) complex
Location: cytosol
Where:
  ubiquitin = any of RPS27A(1-76), UBA52(1-76), UBC(1-76)
  RBX1:SKP1:CUL1:beta-TrCP1:phosphorylated beta-catenin complex = complex of BTRC:CUL1:RBX1:SKP1, p-S33,S37,T41,S45 CTNNB1:p-AXIN:CK1alpha:GSK3B:phospho-ub-APC (20 aa repeat region):PP2A:AMER1 complex
  BTRC:CUL1:RBX1:SKP1 = complex of Ghost homologue of BTRC, SKP1, RBX1, Ghost homologue of CUL1
  ubiquitinated phospho-beta-catenin:RBX1:SCF(beta-TrCP1) complex = complex of 4 ubiquitin, RBX1:SKP1:CUL1:beta-TrCP1:phosphorylated beta-catenin complex
PMID: 12820959

Members (sub-pathways included) (33): AMER1, APC, AXIN1, CSNK1A1, CTBP1, CTBP2, CTNNB1, FRAT1, FRAT2, GSK3B, LEF1, PPP2CA, PPP2CB, PPP2R1A, PPP2R1B, PPP2R5A, PPP2R5B, PPP2R5C, PPP2R5D, PPP2R5E, RBX1, RPS27A, SKP1, TCF7, TCF7L1, TCF7L2, TLE1, TLE2, TLE3, TLE4, UBA52, UBC, ZRANB1